Cytoskeleton organisation > plastid movement > WEB1-PMI2 actin filament reorganisation complex
Glycine max, MapMan bin assignment (PLAZA 5.0)

Identifier: 20.5.7
Parent bin: Cytoskeleton organisation > plastid movement
Child terms with annotated genes: Cytoskeleton organisation > plastid movement > WEB1-PMI2 actin filament reorganisation complex > component WEB1 (3); Cytoskeleton organisation > plastid movement > WEB1-PMI2 actin filament reorganisation complex > component PMI2 (4)

Cytoskeleton organisation > plastid movement > WEB1-PMI2 actin filament reorganisation complex > component WEB1 (3):
LOC100812902, LOC100779436, LOC100786543

Cytoskeleton organisation > plastid movement > WEB1-PMI2 actin filament reorganisation complex > component PMI2 (4):
LOC100809271, LOC100785443, LOC100795515, LOC100819064
